Organism: Davidia involucrata
Source: MapMan bin assignment (PLAZA 5.0)

Genes assigned to this bin (2):
- Dinv08032
- Dinv36273

MapMan bin: Solute transport > carrier-mediated transport > ZIP family > metal cation transporter (ZTP)
Identifier: 24.2.11.4
Parent bin: Solute transport > carrier-mediated transport > ZIP family
